MapMan bin: Phytohormone action > ethylene > perception and signal transduction > EIN2-stabilizing factor (MHZ3)
Species: Spirodela polyrhiza
Database: MapMan bin assignment (PLAZA 5.0)
Identifier: 11.5.2.7
Parent bin: Phytohormone action > ethylene > perception and signal transduction

Genes assigned to this bin (1):
- Spipo5G0073100
